# DNA damage response > base excision repair (BER) > apurinic/apyrimidinic (AP) endonuclease activities > AP-endonuclease (ARP)

Organism: Brassica oleracea
Source: MapMan bin assignment (PLAZA 5.0)

Genes assigned to this bin (2):
- BolC4t28403H
- BolC3t15148H

Identifier: 14.5.10.3
Parent bin: DNA damage response > base excision repair (BER) > apurinic/apyrimidinic (AP) endonuclease activities
